A KEGG organism pathway
Organism: Sulfitobacter rhodophyticola (Prokaryotes > Bacteria > Alphaproteobacteria > Sulfitobacter)
Derived from the reference map by orthology, which does not show that the pathway is active here.
Only part of this genome's gene assignments is listed here.

Reactions
* 3-Oxoadipyl-CoA => Succinyl-CoA + Acetyl-CoA. Succinyl-CoA + Acetyl-CoA <=> CoA + 3-Oxoadipyl-CoA (R00829, EC 2.3.1.174). Catalysed by 3-oxoadipyl-CoA thiolase: pcaF (AB4X18_14560).

This pathway is Benzoate degradation - Sulfitobacter rhodophyticola.
KEGG pathway srhd00362
Class: Metabolism > Xenobiotics biodegradation and metabolism
